Organism: Roseovarius nanhaiticus. Proteins placed by automatic annotation (unreviewed entries).

Sub-pathway: L-cysteine from L-serine
Step 1 of 2: serine O-acetyltransferase (EC 2.3.1.30). Genes: SAMN05421666_0310 (A0A1N7EK52)
  L-serine + acetyl-CoA = O-acetyl-L-serine + CoA [RHEA:24560]

Pathway: L-cysteine biosynthesis (amino-acid biosynthesis) in Roseovarius nanhaiticus.
